# Protein processing in endoplasmic reticulum - Carlito syrichta (Philippine tarsier)
KEGG pathway csyr04141
Organism: Carlito syrichta (Philippine tarsier) (Eukaryotes > Animals > Mammals > Primates)
Projected from a reference pathway through KEGG orthologs, so not all of it need apply to this organism.
Class: Genetic Information Processing > Folding, sorting and degradation

[Interactions and regulation (reference wiring, genes placed by orthology)]
  SEC13/SEC31A/SEC31B binds SEC23B group (SEC23B, SEC23A, SEC24A, SEC24D, SEC24C, SEC24B) and SAR1A/SAR1B.
  PREB activates SAR1A/SAR1B.
  ERO1A/ERO1B activates P4HB group (P4HB, PDIA4, PDIA6, ERP29, TXNDC5).
  BCAP31 binds the complex of SSR1/SSR2/SSR4 + SEC61A2 group (SEC61A2, SEC61A1, SEC61B, SEC61G).
  SVIP inhibits UBXN1 group (UBXN1, UBXN4, UBXN2A, UBXN6, UBXN8, NSFL1C) and NPLOC4.
  SVIP binds VCP.
  UBXN1 group binds VCP.
  NPLOC4 binds VCP and UFD1.
  EIF2AK3 phosphorylates EIF2S1.
  EIF2AK3 activates NFE2L2.
  EIF2S1 activates ATF4.
  ATF4 activates DDIT3 and PPP1R15A.
  PPP1R15A inhibits EIF2S1 by dephosphorylation.
  DDIT3 inhibits BCL2.
  NFE2L2 activates DDIT3.
  ATF6/ATF6B activates DDIT3.
  ERN1 activates TRAF2 and XBP1.
  TRAF2 activates MAP3K5.
  MAP3K5 activates MAP2K7.
  MAP2K7 activates MAPK9/MAPK10/MAPK8.
  XBP1 activates DDIT3.
  BCL2 inhibits BAX/BAK1.
  BAX/BAK1 activates CAPN1/CAPN2.
  CAPN1/CAPN2 activates 103267234 [CASP12].

[Genes]
  MOGS (103266729): mannosyl-oligosaccharide glucosidase isoform X1 [K01228; EC 3.2.1.106]
  103259417: mannosyl-oligosaccharide 1,2-alpha-mannosidase IB-like [K01230; EC 3.2.1.113]
  MAN1A2 (103259674): mannosyl-oligosaccharide 1,2-alpha-mannosidase IB isoform X2 [K01230; EC 3.2.1.113]
  MAN1C1 (103275669): mannosyl-oligosaccharide 1,2-alpha-mannosidase IC [K01230; EC 3.2.1.113]
  CAPN1 (103260399): calpain-1 catalytic subunit [K01367; EC 3.4.22.52]
  NGLY1 (103261666): peptide-N(4)-(N-acetyl-beta- glucosaminyl)asparagine amidase [K01456; EC 3.5.1.52]
  BAX (103256231): apoptosis regulator BAX isoform X1 [K02159]
  BCL2 (103274703): apoptosis regulator Bcl-2 [K02161]
  SKP1 (103268314): S-phase kinase-associated protein 1 isoform X2 [K03094]
  103273074: S-phase kinase-associated protein 1-like [K03094]
  TRAF2 (103252426): TNF receptor-associated factor 2 [K03173; EC 2.3.2.27]
  EIF2S1 (103274470): eukaryotic translation initiation factor 2 subunit 1 [K03237]
  HSPA6 (103256412): heat shock 70 kDa protein 6 [K03283]
  103258643: heat shock 70 kDa protein 1-like [K03283]
  103258654: LOW QUALITY PROTEIN: heat shock 70 kDa protein 1-like [K03283]
  103260333: LOW QUALITY PROTEIN: heat shock 70 kDa protein II-like [K03283]
  103271292: LOW QUALITY PROTEIN: heat shock 70 kDa protein 1-like [K03283]
  103275796: heat shock cognate 71 kDa protein isoform X2 [K03283]
  CUL1 (103259717): cullin-1 isoform X1 [K03347]
  CAPN2 (103272581): calpain-2 catalytic subunit [K03853; EC 3.4.22.53]
  RBX1 (103260489): E3 ubiquitin-protein ligase RBX1 isoform X2 [K03868; EC 2.3.2.32]
  HSP90AA1 (103266451): heat shock protein HSP 90-alpha [K04079]
  HSP90AB1 (103271234): heat shock protein HSP 90-beta isoform X2 [K04079]
  ATF4 (103267309): cyclic AMP-dependent transcription factor ATF-4 isoform X2 [K04374]
  MAP3K5 (103256327): mitogen-activated protein kinase kinase kinase 5 [K04426; EC 2.7.11.25]
  MAP2K7 (103251143): dual specificity mitogen-activated protein kinase kinase 7 [K04431; EC 2.7.12.2]
  MAPK9 (103252280): mitogen-activated protein kinase 9 isoform X1 [K04440; EC 2.7.11.24]
  MAPK10 (103255312): mitogen-activated protein kinase 10 isoform X1 [K04440; EC 2.7.11.24]
  MAPK8 (103272968): mitogen-activated protein kinase 8 isoform X5 [K04440; EC 2.7.11.24]
  DDIT3 (103263160): DNA damage-inducible transcript 3 protein [K04452]
  UBQLN2 (103274125): ubiquilin [K04523]
  UBQLN4 (103274539): ubiquilin [K04523]
  UBQLN1 (103275130): ubiquilin [K04523]
  UBQLN3 (103276134): ubiquilin [K04523]
  UBE2J2 (103250092): ubiquitin-conjugating enzyme E2 J2 isoform X1 [K04554; EC 2.3.2.23]
  UBE2G2 (103263898): ubiquitin-conjugating enzyme E2 G2 isoform X1 [K04555; EC 2.3.2.23]
  SSR4 (103271599): translocon-associated protein subunit delta [K04571]
  103267234: caspase-12-like [K04741; EC 3.4.22.-]
  GANAB (103264741): neutral alpha-glucosidase AB isoform X2 [K05546; EC 3.2.1.207]
  NFE2L2 (103263178): nuclear factor erythroid 2-related factor 2 isoform X1 [K05638]
  103253038: ubiquitin-conjugating enzyme E2 D2 [K06689; EC 2.3.2.23]
  UBE2D3 (103255528): ubiquitin-conjugating enzyme E2 D3 isoform X3 [K06689; EC 2.3.2.23]
  UBE2D4 (103259599): ubiquitin-conjugating enzyme E2 D4 isoform X1 [K06689; EC 2.3.2.23]
  UBE2D1 (103264024): ubiquitin-conjugating enzyme E2 D1 isoform X1 [K06689; EC 2.3.2.23]
  103271993: ubiquitin-conjugating enzyme E2 D2-like [K06689; EC 2.3.2.23]
  STT3B (103262458): dolichyl-diphosphooligosaccharide--protein glycosyltransferase subunit STT3B [K07151; EC 2.4.99.18]
  STT3A (103273964): dolichyl-diphosphooligosaccharide--protein glycosyltransferase subunit STT3A [K07151; EC 2.4.99.18]
  SEC61G (103254547): protein transport protein SEC61 subunit gamma and related proteins [K07342]
  MBTPS2 (103251900): membrane-bound transcription factor site-2 protease isoform X1 [K07765; EC 3.4.24.85]
  SAR1A (103249878): GTP-binding protein SAR1 [K07953; EC 3.6.5.-]
  SAR1B (103260352): GTP-binding protein SAR1 [K07953; EC 3.6.5.-]
  CANX (103250675): calnexin isoform X1 [K08054]
  PDIA3 (103262024): protein disulfide-isomerase A3 [K08056; EC 5.3.4.1]
  CALR (103249397): calreticulin [K08057]
  103269400: calreticulin [K08057]
  PRKCSH (103252014): protein kinase C substrate 80K-H [K08288]
  MBTPS1 (103259977): membrane-bound transcription factor site-1 protease [K08653; EC 3.4.21.112]
  ERN1 (103262804): serine/threonine-protein kinase/endoribonuclease IRE1 [K08852; EC 2.7.11.1, 3.1.26.-]
  EIF2AK3 (103264913): eukaryotic translation initiation factor 2-alpha kinase 3 [K08860; EC 2.7.11.1]
  XBP1 (103273582): LOW QUALITY PROTEIN: X-box-binding protein 1 [K09027]
  ATF6B (103271306): cyclic AMP-dependent transcription factor ATF-6 beta isoform X3 [K09049]
  ATF6 (103263709): cyclic AMP-dependent transcription factor ATF-6 alpha [K09054]
  SEC61B (103253384): protein transport protein SEC61 subunit beta [K09481]
  HSPA4L (103252405): heat shock protein 110kDa [K09485]
  HSPH1 (103257283): heat shock protein 110kDa [K09485]
  HYOU1 (103270712): hypoxia up-regulated 1 [K09486]
  HSP90B1 (103266484): endoplasmin isoform X2 [K09487]
  HSPA5 (103262579): 78 kDa glucose-regulated protein [K09490; EC 5.6.1.10]
  DNAJA1 (103270028): DnaJ homolog subfamily A member 1 [K09502]
  DNAJA2 (103257297): DnaJ homolog subfamily A member 2 [K09503]
  DNAJB1 (103261897): DnaJ homolog subfamily B member 1 [K09507]
  DNAJB2 (103261250): DnaJ homolog subfamily B member 2 [K09508]
  DNAJB11 (103258698): DnaJ homolog subfamily B member 11 [K09517]
  DNAJB12 (103271520): DnaJ homolog subfamily B member 12 [K09518]
  DNAJC1 (103267701): DnaJ homolog subfamily C member 1 [K09521]
  DNAJC3 (103274684): DnaJ homolog subfamily C member 3 [K09523]
  DNAJC5 (103262143): DnaJ homolog subfamily C member 5 [K09525]
  DNAJC5B (103271104): DnaJ homolog subfamily C member 5 [K09525]
  DNAJC5G (103275128): DnaJ homolog subfamily C member 5 [K09525]
  DNAJC10 (103260300): DnaJ homolog subfamily C member 10 [K09530; EC 1.8.4.-]
  103267294: translocation protein SEC63 [K09540]
  CRYAA (103273538): crystallin, alpha A [K09541]
  CRYAB (103268027): alpha-crystallin B chain isoform X1 [K09542]
  BAG1 (103277052): BCL2-associated athanogene 1 [K09555]
  103262480: BCL2-associated athanogene 2 [K09556]
  BAG2 (103270592): BCL2-associated athanogene 2 [K09556]
  STUB1 (103250087): E3 ubiquitin-protein ligase CHIP isoform X1 [K09561; EC 2.3.2.27]
  HSPBP1 (103267503): hsp70-interacting protein [K09562]
  P4HB (103262777): protein disulfide-isomerase isoform X1 [K09580; EC 5.3.4.1]
  PDIA4 (103270848): protein disulfide-isomerase A4 [K09582; EC 5.3.4.1]
  PDIA6 (103267983): protein disulfide-isomerase A6 [K09584; EC 5.3.4.1]
  ERP29 (103261959): endoplasmic reticulum protein 29 [K09586]
  LMAN1 (103259863): lectin, mannose-binding 1 [K10080]
  LMAN1L (103266569): lectin, mannose-binding 1-like [K10081]
  LMAN2 (103250468): lectin, mannose-binding 2 [K10082]
  EDEM1 (103272042): ER degradation enhancer, mannosidase alpha-like 1 [K10084]
  EDEM2 (103272795): ER degradation enhancer, mannosidase alpha-like 2 [K10085]
  EDEM3 (103258445): ER degradation enhancer, mannosidase alpha-like 3 [K10086]
  OS9 (103263168): protein OS-9 [K10088]
  FBXO6 (103276116): F-box only protein 6 [K10100]
  UBE2G1 (103249239): ubiquitin-conjugating enzyme E2 G1 [K10575; EC 2.3.2.23]
  UBE2J1 (103252738): ubiquitin-conjugating enzyme E2 J1 [K10578; EC 2.3.2.23]
  UBE4B (103271171): ubiquitin conjugation factor E4 B isoform X3 [K10597; EC 2.3.2.27]
  SYVN1 (103260397): E3 ubiquitin-protein ligase synoviolin [K10601; EC 2.3.2.27]
  AMFR (103253158): E3 ubiquitin-protein ligase AMFR [K10636; EC 2.3.2.36]
  MARCHF6 (103277395): E3 ubiquitin-protein ligase MARCH6 [K10661; EC 2.3.2.27]
  RNF185 (103258526): E3 ubiquitin-protein ligase RNF185 isoform X1 [K10666; EC 2.3.2.27]
  RNF5 (103271312): E3 ubiquitin-protein ligase RNF5 [K10666; EC 2.3.2.27]
  RAD23A (103249396): UV excision repair protein RAD23 homolog A isoform X1 [K10839]
  RAD23B (103258816): UV excision repair protein RAD23 homolog B isoform X1 [K10839]
  ERO1A (103259163): ERO1-like protein alpha [K10950; EC 1.8.4.-]
  SEC61A2 (103267158): protein transport protein SEC61 subunit alpha [K10956]
  SEC61A1 (103275533): protein transport protein SEC61 subunit alpha [K10956]
  ERO1B (103261472): ERO1-like protein beta [K10976; EC 1.8.4.-]
  DERL1 (103249803): Derlin-1 [K11519]
  UGGT1 (103269930): UDP-glucose:glycoprotein glucosyltransferase [K11718; EC 2.4.1.-]
  ATXN3 (103275561): ataxin-3 isoform X1 [K11863; EC 3.4.22.-]
  SEC62 (103253476): translocation protein SEC62 [K12275]
  RPN1 (103260581): dolichyl-diphosphooligosaccharide---protein glycosyltransferase subunit 1 (ribophorin I) [K12666]
  RPN2 (103273860): dolichyl-diphosphooligosaccharide---protein glycosyltransferase subunit 2 (ribophorin II) [K12667]
  103264774: dolichyl-diphosphooligosaccharide---protein glycosyltransferase subunit DAD1/OST2 [K12668]
  DAD1 (103267695): dolichyl-diphosphooligosaccharide---protein glycosyltransferase subunit DAD1/OST2 [K12668]
  DDOST (103254793): dolichyl-diphosphooligosaccharide---protein glycosyltransferase subunit DDOST/WBP1 [K12670]
  SSR1 (103256609): translocon-associated protein subunit alpha [K13249]
  SSR2 (103251034): translocon-associated protein subunit beta [K13250]
  VCP (103256896): transitional endoplasmic reticulum ATPase [K13525]
  YOD1 (103266799): ubiquitin thioesterase OTU1 [K13719; EC 3.1.2.-]
  TXNDC5 (103270073): thioredoxin domain-containing protein 5 [K13984; EC 5.3.4.1]
  DERL2 (103264335): Derlin-2/3 [K13989]
  DERL3 (103268855): Derlin-2/3 [K13989]
  CKAP4 (103254482): cytoskeleton-associated protein 4 [K13999]
  RRBP1 (103262751): ribosome-binding protein 1 [K14000]
  SIL1 (103258763): nucleotide exchange factor SIL1 [K14001]
  103262302: nucleotide exchange factor SIL1 [K14001]
  PREB (103255512): prolactin regulatory element-binding protein [K14003]
  SEC13 (103262035): protein SEC13 homolog isoform X2 [K14004]
  SEC31A (103257890): protein transport protein SEC31 [K14005]
  SEC31B (103263192): protein transport protein SEC31 [K14005]
  SEC23B (103265575): protein transport protein SEC23 [K14006]
  SEC23A (103265865): protein transport protein SEC23 [K14006]
  SEC24A (103260351): protein transport protein SEC24 [K14007]
  SEC24D (103269796): protein transport protein SEC24 [K14007]
  SEC24C (103271495): protein transport protein SEC24 [K14007]
  SEC24B (103277340): protein transport protein SEC24 [K14007]
  ERLEC1 (103273013): endoplasmic reticulum lectin 1 [K14008]
  BCAP31 (103251038): B-cell receptor-associated protein 31 isoform X1 [K14009]
  TRAM1 (103266981): translocating chain-associated membrane protein 1 [K14010]
  TRAM1L1 (103270109): translocating chain-associated membrane protein 1 [K14010]
  UBXN6 (103250436): UBX domain-containing protein 6 [K14011]
  NSFL1C (103254283): UBX domain-containing protein 1 [K14012]
  SVIP (103271016): small VCP/p97-interacting protein [K14014]
  NPLOC4 (103250239): nuclear protein localization protein 4 [K14015]
  UFD1 (103262077): ubiquitin fusion degradation protein 1 [K14016]
  PLAA (103257529): phospholipase A-2-activating protein [K14018]
  PPP1R15A (103249903): protein phosphatase 1 regulatory subunit 15A [K14019]
  BAK1 (103262464): bcl-2 homologous antagonist/killer [K14021]
  SELENOS (103271050): selenoprotein S [K14025]
  SEL1L2 (103259458): SEL1 protein [K14026]
  SEL1L (103261314): SEL1 protein [K14026]
  HERPUD1 (103256209): homocysteine-responsive endoplasmic reticulum-resident ubiquitin-like domain member 1 protein [K14027]
  TUSC3 (103265610): dolichyl-diphosphooligosaccharide---protein glycosyltransferase subunit MAGT1/TUSC3 [K19478]
  MAGT1 (103274384): dolichyl-diphosphooligosaccharide---protein glycosyltransferase subunit MAGT1/TUSC3 [K19478]
  MAN1B1 (103269499): endoplasmic reticulum mannosyl-oligosaccharide 1,2-alpha-mannosidase [K23741; EC 3.2.1.209]
  UBXN1 (103255637): UBX domain-containing protein 1/4 [K24348]
  UBXN4 (103255771): UBX domain-containing protein 1/4 [K24348]
  UBXN2A (103262648): UBX domain-containing protein 2A [K24349]
  UBXN8 (103261457): UBX domain-containing protein 8 [K24351]
  OSTC (103254778): oligosaccharyltransferase complex subunit OSTC [K26501]
  103265142: oligosaccharyltransferase complex subunit OSTC [K26501]
  103253950: transmembrane protein 258 [K26502]
  KRTCAP2 (103251497): dolichyl-diphosphooligosaccharide--protein glycosyltransferase subunit KCP2 [K28202]
